EMBL GEMs Paracoccus alkenifer DSM 11593: Exchange and demand reactions
Organism: Paracoccus alkenifer DSM 11593
127 reactions.

Boundary reactions, extracellular space, both ways: D-Glucose; H2O; H+; L-Leucine; L-alanine-D-glutamate-meso-2,6-diaminoheptanedioate; 4-Hydroxybenzoate; L-Alanine; Chloride; Acetoacetate; Acetaldehyde; Acetate; Choline; Phosphate; Inosine; Ammonium; 2-Oxoglutarate; L-Malate; L-Asparagine; D-Alanine; L-Glutamine; L-Serine; L-Threonine; Cys-Gly; D Arabinose; Fe3+; L-Lysine; L-Aspartate; Arsenite; Arsenate; Potassium; L-Proline; Methanol; R R 2 3 Butanediol; Butyrate (n-C4:0); Benzoate; Calcium; Choline sulfate; Citrate; Magnesium; Mn2+; Co2+; Zinc; Succinate; Formate; Oxalate; CO2; Coenzyme A; Cu2+; O2; L-Glutamate; Cytidine; Diacetyl; Decanoate (n-C10:0); Deoxycytidine; D-Lactate; Deoxyribose; D-Galacturonate; Ethanolamine; Ethanol; H2; Fe2+; Enterochelin; D-Fructose; Fumarate; Reduced glutathione; D-Gluconate; D-Glucarate; D-Glucuronate; Glycerol 3-phosphate; Glycine betaine; Glycolate; Glycerol; Guanosine; Guanine; Hydrogen sulfide; 3-hydroxycinnamic acid; L-Histidine; 4-Hydroxyphenylacetate; 3-(3-hydroxy-phenyl)propionate; Hypoxanthine; Hexanoate (n-C6:0); Taurine; L-Isoleucine; KDO(2)-lipid IV(A); L-Lactate; D-Mannose 6-phosphate; Two linked disacharide pentapeptide murein units (uncrosslinked, middle of chain); Two disacharide linked murein units, pentapeptide crosslinked tetrapeptide (A2pm->D-ala) (middle of chain); Three disacharide linked murein units (pentapeptide crosslinked tetrapeptide (A2pm->D-ala) tetrapeptide corsslinked tetrapeptide (A2pm->D-ala)) (middle of chain); Two disacharide linked murein units, tetrapeptide corsslinked tetrapeptide (A2pm->D-ala) (middle of chain); Three disacharide linked murein units (tetrapeptide crosslinked tetrapeptide (A2pm->D-ala) & tetrapeptide corsslinked tetrapeptide (A2pm->D-ala)) (middle of chain); Two linked disacharide pentapeptide and tetrapeptide murein units (uncrosslinked, middle of chain); Two linked disacharide tetrapeptide murein units (uncrosslinked, middle of chain); Two linked disacharide tetrapeptide and tripeptide murein units (uncrosslinked, middle of chain); Two linked disacharide pentapeptide and tripeptide murein units (uncrosslinked, middle of chain); Molybdate; Nitrite; Nitrate; Undecaprenyl diphosphate galactose-rhamnose-mannose-abequose-acetyl; Octanoate (n-C8:0); Phenylacetic acid; (R)-Pantothenate; Propionate (n-C3:0); L-Prolinylglycine; Putrescine; Pyridoxine; Pyruvate; Sulfate; Urate; L-Valine; Ribitol; Spermidine; Urea; Salmochelin-S4; Sulfur; Toluene; Thiosulfate; Xanthine; Xanthosine.
Boundary reactions, cytosol, leaves the system: 2-Octaprenyl-6-hydroxyphenol; P-Cresol; 4-Hydroxy-benzyl alcohol; 5'-deoxyribose; Bis-molybdopterin guanine dinucleotide; Heme O; Lipoate (protein bound); Siroheme.